One subsystem of EMBL GEMs Algoriphagus vanfongensis DSM 17529, a genome-scale metabolic model of Algoriphagus vanfongensis DSM 17529: 6 reactions and 3 genes.
The model file names no subsystems; reactions are grouped by the subsystem or pathway that their identifiers have in BiGG, VMH, KEGG or MetaCyc, so a group may be only a fragment of its pathway.

- H2O + NAD+ + Propanal => 2 H+ + NADH + Propionate (n-C3:0) in the cytosol. Aldehyde dehydrogenase  propanal  NAD, encoded by WP_051316073.1.
- H2O + Formamide => Formate + Ammonium in the cytosol. FORAMD (EC 3.5.1.49), no gene assigned.
- 2 Glyoxylate + H+ => CO2 + 2 Hydroxy 3 oxopropanoate in the cytosol. Glyoxalate carboligase (EC 4.1.1.47), encoded by WP_051315830.1.
- (R)-Glycerate + NAD+ <=> H+ + NADH + 2 Hydroxy 3 oxopropanoate in the cytosol. 2 hydroxy 3 oxopropionate reductase  NAD (EC 1.1.1, 1.1.1.60), no gene assigned.
- 2-Methylcitrate <=> Methylisocitrate in the cytosol. Methyl cis aconitase, no gene assigned.
- Beta D glucose 6 phosphate <=> Beta D Glucose 1 phosphate in the cytosol. B phosphoglucomutase (EC 5.4.2.6), encoded by WP_035463639.1.

Subsystem: Carbohydrates and related molecules